# Mismatch repair - Eutrema salsugineum (saltwater cress)
KEGG pathway eus03430
Organism: Eutrema salsugineum (saltwater cress) (Eukaryotes > Plants > Eudicots > Mustard family)
The steps and any description are KEGG's general ones. This genome's genes are matched to them by orthology.
Class: Genetic Information Processing > Replication and repair

[Genes]
- EUTSA_v10022461mg: hypothetical protein [K07456]
- EUTSA_v10021489mg: hypothetical protein [K03111]
- EUTSA_v10028404mg: hypothetical protein [K10858]
- EUTSA_v10028465mg: hypothetical protein [K08734]
- EUTSA_v10002887mg: hypothetical protein [K08737]
- EUTSA_v10028364mg: hypothetical protein [K08737]
- EUTSA_v10020006mg: hypothetical protein [K08735]
- EUTSA_v10024274mg: hypothetical protein [K08736]
- EUTSA_v10024245mg: hypothetical protein [K08739]
- EUTSA_v10012587mg: hypothetical protein [K10754]
- EUTSA_v10008129mg: hypothetical protein [K10755]
- EUTSA_v10023584mg: hypothetical protein [K10755]
- EUTSA_v10004490mg: hypothetical protein [K10756]
- EUTSA_v10018756mg: hypothetical protein [K10756]
- EUTSA_v10008509mg: hypothetical protein [K04802]
- EUTSA_v10017099mg: hypothetical protein [K04802]
- EUTSA_v10006968mg: hypothetical protein [K10746; EC 3.1.-.-]
- EUTSA_v10007197mg: hypothetical protein [K10746; EC 3.1.-.-]
- EUTSA_v10000781mg: hypothetical protein [K07466]
- EUTSA_v10001929mg: hypothetical protein [K07466]
- EUTSA_v10003822mg: hypothetical protein [K07466]
- EUTSA_v10013014mg: hypothetical protein [K07466]
- EUTSA_v10024555mg: hypothetical protein [K07466]
- EUTSA_v10000282mg: hypothetical protein [K10739]
- EUTSA_v10021296mg: hypothetical protein [K10739]
- EUTSA_v10010848mg: hypothetical protein [K10740]
- EUTSA_v10026639mg: hypothetical protein [K10740]
- EUTSA_v10003565mg: hypothetical protein [K02327; EC 2.7.7.7]
- EUTSA_v10016664mg: hypothetical protein [K02328]
- EUTSA_v10018425mg: hypothetical protein [K03504]
- EUTSA_v10009118mg: hypothetical protein [K03505]
- EUTSA_v10006843mg: hypothetical protein [K10747; EC 6.5.1.1, 6.5.1.6, 6.5.1.7]
